Pathway: Inositol phosphate metabolism - Brachyspira intermedia
KEGG pathway bip00562
Organism: Brachyspira intermedia (Prokaryotes > Bacteria > Spirochaetota > Brachyspira)
Derived from the reference map by orthology, which does not show that the pathway is active here.
Class: Metabolism > Carbohydrate metabolism

## Reactions
1D-myo-Inositol 3-phosphate => myo-Inositol. 1D-myo-Inositol 3-phosphate + H2O <=> myo-Inositol + Orthophosphate (R01187, EC 3.1.3.25). Catalysed by myo-inositol-1(or 4)-monophosphatase: suhB (Bint_1689).
Inositol 1-phosphate => myo-Inositol. Inositol 1-phosphate + H2O <=> myo-Inositol + Orthophosphate (R01185, EC 3.1.3.25). Catalysed by myo-inositol-1(or 4)-monophosphatase: suhB.
Glycerone phosphate => D-Glyceraldehyde 3-phosphate. D-Glyceraldehyde 3-phosphate <=> Glycerone phosphate (R01015, EC 5.3.1.1). Catalysed by triosephosphate isomerase (TIM): tpiA (Bint_0610).
myo-Inositol 4-phosphate => myo-Inositol. myo-Inositol 4-phosphate + H2O <=> myo-Inositol + Orthophosphate (R01186, EC 3.1.3.25). Catalysed by myo-inositol-1(or 4)-monophosphatase: suhB.
